Sulfur relay system - Paenibacillus xylanexedens
KEGG pathway pxl04122
Organism: Paenibacillus xylanexedens (Prokaryotes > Bacteria > Bacilli > Paenibacillus)
Genes are placed on KEGG's reference pathway by orthology. The organism may not use every step.
Class: Genetic Information Processing > Folding, sorting and degradation

Ubiquitin and ubiquitin-like proteins (Ubls) are signalling messengers that control many cellular functions, such as cell proliferation, apoptosis, and DNA repair. It is suggested that Ub-protein modification evolved from prokaryotic sulfurtransfer systems. Molybdenum cofactor (Moco) and thiamin are sulfur-containing cofactors whose biosynthesis includes a key sulfur transfer step that uses unique sulfur carrier proteins, MoaD and ThiS. Ubiquitin, MoaD, and ThiS are all structurally related proteins whose C-termini are activated through adenylation by homologous E1-like enzymes. s2T biosynthesis may share similar chemistry with Moco and thiamin synthesis. In Saccharomyces cerevisiae, Urm1 and Uba4 function as part of a ubl protein conjugation system, though they have sequence homology to bacterial sulfur-transfer enzymes and the ability to function in sulfur transfer.

[Interactions and regulation (reference wiring, genes placed by orthology)]
BS614_24630 [iscS]/BS614_26975 [iscS] activates BS614_25450 [TST].
BS614_13300 [moaX] binds BS614_21225 [moeB].
BS614_13300 [moaX] activates BS614_13300 [moaX].
BS614_24630 [iscS]/BS614_26975 [iscS] activates BS614_21225 [moeB].
BS614_24630 [iscS]/BS614_26975 [iscS] activates BS614_24625 [thiI].

[Genes]
BS614_24630: cysteine desulfurase NifS [K04487; EC 2.8.1.7]
BS614_26975: cysteine desulfurase NifS [K04487; EC 2.8.1.7]
BS614_25450: sulfurtransferase [K01011; EC 2.8.1.1, 2.8.1.2]
BS614_26990: tRNA 2-thiouridine(34) synthase MnmA [K00566; EC 2.8.1.13]
BS614_00465: cyclic pyranopterin phosphate synthase [K03639; EC 4.1.99.22]
BS614_13300: molybdopterin converting factor [K21142; EC 2.8.1.12]
BS614_21225: thiamine biosynthesis protein ThiF [K21029; EC 2.7.7.80]
BS614_10510: molybdenum cofactor biosynthesis protein C [K03637; EC 4.6.1.17]
BS614_10515: molybdenum cofactor biosynthesis protein [K03831; EC 2.7.7.75]
BS614_15455: molybdenum cofactor biosynthesis protein [K03638; EC 2.7.7.75]
BS614_24625: tRNA 4-thiouridine(8) synthase ThiI [K03151; EC 2.8.1.4]
BS614_21235: thiamine biosynthesis protein ThiS [K03154]
